UDP-N-acetyl-alpha-D-glucosamine biosynthesis in Knoellia remsis

Class: Nucleotide-sugar biosynthesis. Proteins placed by automatic annotation (unreviewed entries).

Sub-pathway: UDP-N-acetyl-alpha-D-glucosamine from N-acetyl-alpha-D-glucosamine 1-phosphate
Step 1 of 1: UDP-N-acetylglucosamine diphosphorylase (EC 2.7.7.23); glucosamine-1-phosphate N-acetyltransferase (EC 2.3.1.157). Genes: glmU (BCF74_11332, A0A2T0UJJ0)
  N-acetyl-alpha-D-glucosamine 1-phosphate + UTP + H(+) = UDP-N-acetyl-alpha-D-glucosamine + diphosphate [RHEA:13509]
  alpha-D-glucosamine 1-phosphate + acetyl-CoA = N-acetyl-alpha-D-glucosamine 1-phosphate + CoA + H(+) [RHEA:13725]
